Organism: Cladophialophora carrionii. Proteins placed by automatic annotation (unreviewed entries).

Sub-pathway: dehydro-D-arabinono-1,4-lactone from D-arabinose
Step 2 of 2: D-arabinono-1,4-lactone oxidase (EC 1.1.3.37). Genes: CLCR_05666 (A0A1C1C801)
  D-arabinono-1,4-lactone + O2 = dehydro-D-arabinono-1,4-lactone + H2O2 + H(+) [RHEA:23756]

Pathway: D-erythroascorbate biosynthesis (cofactor biosynthesis) in Cladophialophora carrionii.
